cytokinins 9-N-glucoside biosynthesis

Organism: Phaseolus vulgaris
Source: CommonbeanCyc enzyme list, placed on PMN pathways by enzyme name (computationally predicted pathway/genome database)

Identifier: PWY-2901
Pathway class: Cytokinin Biosynthesis; Metabolic Clusters
Evidence in the reference record: experimental
References: PMID 15342621

Summary (from the reference record of this pathway):
Several types of cytokinins conjugation exist which render cytokinins inactive. When plants are subjected to high levels of cytokinin application, high levels of N-glucosides are detected. In contrast to the O-glucosides, the 7-N- and 9-N-glucosides are resistant to glucosidases, and this feature, together with their accimilation in the plant, has led to the suggestion that N-glucosylation is involved in detoxification [PMID 15342621].

Reactions in order:
1. UDP-α-D-glucose + cis-zeatin => H+ + cis-zeatin-9-N-glucoside + UDP (EC 2.4.1; RXN-4734)
   enzyme: cis-zeatin UDP glycosyltransferase, encoded by Phvul.001G238800, Phvul.001G238900
2. UDP-α-D-glucose + kinetin => H+ + kinetin-9-N-glucoside + UDP (EC 2.4.1; RXN-4732)
   enzyme: kinetin UDP glycosyltransferase, encoded by Phvul.001G238800, Phvul.001G238900
3. UDP-α-D-glucose + benzyladenine => H+ + benzyladenine-9-N-glucoside + UDP (EC 2.4.1; RXN-4730)
   enzyme: benzyladenine UDP glycosyltransferase, encoded by Phvul.001G238800, Phvul.001G238900
4. UDP-α-D-glucose + N6-dimethylallyladenine => H+ + isopentenyladenine-9-N-glucoside + UDP (EC 2.4.1; RXN-4728)
   enzyme: isopentenyladenine UDP glycosyltransferase, encoded by Phvul.001G238800, Phvul.001G238900
5. UDP-α-D-glucose + dihydrozeatin => H+ + dihydrozeatin-9-N-glucoside + UDP (EC 2.4.1; RXN-4725)
   enzyme: dihydrozeatin UDP glycosyltransferase, encoded by Phvul.001G238800, Phvul.001G238900
6. UDP-α-D-glucose + trans-zeatin => H+ + trans-zeatin-9-N-glucoside + UDP (EC 2.4.1; RXN-4722)
   enzyme: trans-zeatin UDP glycosyltransferase, encoded by Phvul.001G238800, Phvul.001G238900

Genes (2): Phvul.001G238800, Phvul.001G238900
